S-adenosyl-L-methionine biosynthesis in Salinisphaera shabanensis E1L3A

Class: Amino-acid biosynthesis. Proteins placed by automatic annotation (unreviewed entries).

Sub-pathway: S-adenosyl-L-methionine from L-methionine
Step 1 of 1: methionine adenosyltransferase (EC 2.5.1.6). Genes: metK (SSPSH_001168, U2ENJ9)
  L-methionine + ATP + H2O = S-adenosyl-L-methionine + phosphate + diphosphate [RHEA:21080]
